Organism: Adlercreutzia equolifaciens subsp. celatus DSM 18785. Proteins placed by automatic annotation (unreviewed entries).

Sub-pathway: S-adenosyl-L-methionine from L-methionine
Step 1 of 1: methionine adenosyltransferase (EC 2.5.1.6). Genes: metK (DMP10_10970, A0A3N0ANN6)
  L-methionine + ATP + H2O = S-adenosyl-L-methionine + phosphate + diphosphate [RHEA:21080]

Pathway: S-adenosyl-L-methionine biosynthesis (amino-acid biosynthesis) in Adlercreutzia equolifaciens subsp. celatus DSM 18785.
